A KEGG organism pathway
Organism: Muribaculum gordoncarteri (Prokaryotes > Bacteria > Bacteroidota > Muribaculum)
Derived from the reference map by orthology, which does not show that the pathway is active here.

[Reaction sequence 1 (genes listed for only part of it)]
1. Propanoyl-CoA => (S)-Methylmalonyl-CoA. Reaction R01859. No gene is listed for this step.
2. (S)-Methylmalonyl-CoA => (R)-Methylmalonyl-CoA. (R)-Methylmalonyl-CoA <=> (S)-Methylmalonyl-CoA (R02765, EC 5.1.99.1). Catalysed by methylmalonyl-CoA/ethylmalonyl-CoA epimerase: mce (E7746_00055), mce (E7746_02540).
3. (R)-Methylmalonyl-CoA <=> Succinyl-CoA (R00833, EC 5.4.99.2). Catalysed by methylmalonyl-CoA mutase: mutA (E7746_05560), scpA (E7746_05565).

[Further reactions]
* (2S)-Ethylmalonyl-CoA <=> (2R)-Ethylmalonyl-CoA (R09979, EC 5.1.99.1). Catalysed by methylmalonyl-CoA/ethylmalonyl-CoA epimerase: mce.
* 2-Phosphoglycolate => Glycolate. 2-Phosphoglycolate + H2O <=> Glycolate + Orthophosphate (R01334, EC 3.1.3.18). Catalysed by phosphoglycolate phosphatase: E7746_06410, E7746_07000.
* Hydrogen peroxide => Oxygen. 2 Hydrogen peroxide <=> Oxygen + 2 H2O (R00009, EC 1.11.1.6). Catalysed by catalase: E7746_04660.
* Glycine => L-Serine. 5,10-Methylenetetrahydrofolate + Glycine + H2O <=> Tetrahydrofolate + L-Serine (R00945, EC 2.1.2.1). Catalysed by glycine hydroxymethyltransferase: E7746_03740.
* Glycine => Ammonia. Glycine + Tetrahydrofolate + NAD+ <=> 5,10-Methylenetetrahydrofolate + Ammonia + CO2 + NADH + H+ (R01221, EC 1.4.1.27). Catalysed by glycine cleavage system P protein (glycine dehydrogenase) subunit 1: E7746_04465; glycine cleavage system P protein (glycine dehydrogenase) subunit 2: E7746_04470; dihydrolipoyl dehydrogenase: lpdA (E7746_04475); glycine cleavage system T protein (aminomethyltransferase): gcvT (E7746_04455); glycine cleavage system H protein: gcvH (E7746_04460).
* (S)-Malate <=> Oxaloacetate. (S)-Malate + NAD+ <=> Oxaloacetate + NADH + H+ (R00342, EC 1.1.1.37). Catalysed by malate dehydrogenase: E7746_01530, E7746_12460.
* Oxalyl-CoA => Formyl-CoA. Oxalyl-CoA <=> Formyl-CoA + CO2 (R01908, EC 4.1.1.8). Catalysed by oxalyl-CoA decarboxylase: E7746_13245.
* Formyl-CoA => Oxalyl-CoA + Formate. Formyl-CoA + Oxalate <=> Formate + Oxalyl-CoA (R07290, EC 2.8.3.16). Catalysed by formyl-CoA transferase: frc (E7746_13240).
* L-Glutamate => L-Glutamine. ATP + L-Glutamate + Ammonia <=> ADP + Orthophosphate + L-Glutamine (R00253, EC 6.3.1.2). Catalysed by glutamine synthetase: E7746_05160, E7746_05535.
* D-Glycerate => 2-Phospho-D-glycerate. D-Glycerate + ATP <=> 2-Phospho-D-glycerate + ADP (R08572, EC 2.7.1.165). Catalysed by glycerate 2-kinase: E7746_01320.
* Acetate => Acetyl-CoA. ATP + Acetate + CoA <=> AMP + Diphosphate + Acetyl-CoA (R00235, EC 6.2.1.1). Catalysed by acetyl-CoA synthetase: E7746_12070.
* 4-Hydroxy-2-oxoglutarate <=> Pyruvate + Glyoxylate (R00470, EC 4.1.3.42). Catalysed by 2-dehydro-3-deoxyphosphogluconate aldolase / (4S)-4-hydroxy-2-oxoglutarate aldolase: E7746_09480.
* N-Formylderivatives => Formate. 10-Formyltetrahydrofolate + H2O <=> Formate + Tetrahydrofolate (R00944, EC 3.5.1.10). Catalysed by formyltetrahydrofolate deformylase: purU (E7746_05480).

This pathway is Glyoxylate and dicarboxylate metabolism - Muribaculum gordoncarteri.
KEGG pathway mgod00630
Class: Metabolism > Carbohydrate metabolism

[Modules complete in this genome]
* Glycine cleavage system (M00621)
